Vitamin D metabolism in Esox lucius
Subsystem of 8010 (GEMsforTrophicLevels), a genome-scale metabolic model of Esox lucius. It holds 34 reactions and 9 genes.

1. HMR_2117, EC 1.14.13.-
   H+ + NADPH + O2 + vitamin D3 → calcidiol + H2O + NADP+  (mitochondria)
   Genes: LOC105016181
   Evidence: PMID 7937829

2. HMR_2130, EC 1.14.13.-
   23s,25-dihydroxyvitamin D3 + H2O + NADP+ ⇌ calcidiol + H+ + NADPH + O2  (mitochondria)
   Genes: coq6 or LOC105026638 or LOC105022860
   Evidence: PMID 11012668

3. HMR_2138, EC 1.14.13.126
   calcidiol + H+ + NADPH + O2 → (24R)-24,25-dihydroxycalciol + H2O + NADP+  (mitochondria)
   Genes: cyp24a1
   Evidence: PMID 12466393, 12485911

4. HMR_2140, EC 1.14.13.126
   (24R)-24,25-dihydroxycalciol + H+ + NADH + O2 → calcitetrol + H2O + NAD+  (mitochondria)
   Genes: cyp24a1

5. HMR_2143, EC 1.14.13.-
   calcitetrol + H+ + NADPH + O2 → 24-oxo-1alpha,25-dihydroxyvitamin D3 + 2 H2O + NADP+  (mitochondria)
   Genes: coq6 or LOC105026638 or LOC105022860

6. HMR_2145, EC 1.14.13.-
   24-oxo-1alpha,25-dihydroxyvitamin D3 + H+ + NADPH + O2 → 24-oxo-1alpha,23,25-trihydroxyvitamin D3 + H2O + NADP+  (mitochondria)
   Genes: coq6 or LOC105026638 or LOC105022860
   Evidence: PMID 11012668

7. HMR_8006
   (24R)-24,25-dihydroxycalciol + H+ + NADPH + O2 → calcitetrol + H2O + NADP+  (mitochondria)

8. RE1309, EC 3.4.24.16
   (24R)-24,25-dihydroxycalciol + H+ + NADH + O2 → 23S,25,26-trihydroxyvitamin D3 + H2O + NAD+  (mitochondria)
   Genes: cyp24a1
   Evidence: PMID 11012668

9. HMR_2134, EC 1.14.13.-
   23S,25,26-trihydroxyvitamin D3 + O2 → 25-hydroxyvitamin D3-26,23-lactol + H2O2  (mitochondria)
   Genes: coq6 or LOC105026638 or LOC105022860
   Evidence: PMID 11012668

10. HMR_2136, EC 1.14.13.-
   25-hydroxyvitamin D3-26,23-lactol + O2 → 25-hydroxyvitamin D3-26,23-lactone + H2O2  (mitochondria)
   Genes: coq6 or LOC105026638 or LOC105022860
   Evidence: PMID 11012668

11. HMR_8008
   calcidiol + H+ + NADPH + O2 → calcitriol + H2O + NADP+  (mitochondria)
   Genes: cubn and lrp2a and cyp27b1

12. HMR_2132, EC 1.14.13.-
   23s,25-dihydroxyvitamin D3 + H+ + NADH + O2 → 23S,25,26-trihydroxyvitamin D3 + H2O + NAD+  (mitochondria)
   Genes: coq6 or LOC105026638 or LOC105022860
   Evidence: PMID 11012668

13. HMR_7996, EC 1.14.13.15
   H+ + NADPH + O2 + vitamin D2 → 25-hydroxyvitamin D2 + H2O + NADP+  (mitochondria)
   Genes: LOC105016181

14. HMR_7999, EC 1.14.13.126
   25-hydroxyvitamin D2 + H+ + NADPH + O2 → 24R,25-dihyoxyvitamin D2 + H2O + NADP+  (mitochondria)
   Genes: cyp24a1

15. HMR_8003
   24R,25-dihyoxyvitamin D2 + H+ + NADPH + O2 → 1-alpha,24R,25-trihydroxyvitamin D2 + H2O + NADP+  (mitochondria)

16. HMR_8004
   25-hydroxyvitamin D2 + H+ + NADPH + O2 → 1-alpha,25-dihydroxyvitamin D2 + H2O + NADP+  (mitochondria)
   Genes: cubn and lrp2a and cyp27b1

17. HMR_8005
   1-alpha,25-dihydroxyvitamin D2 + H+ + NADPH + O2 → 1-alpha,24R,25-trihydroxyvitamin D2 + H2O + NADP+  (mitochondria)

18. HMR_8012
   lumisterol 3 ⇌ previtamin D3  (cytosol)

19. HMR_8011
   previtamin D3 ⇌ provitamin D3  (cytosol)

20. HMR 2114
   provitamin D3 → vitamin D3  (cytosol)

21. HMR_2115, EC 1.14.13.159
   H+ + NADPH + O2 + vitamin D3 → calcidiol + H2O + NADP+  (cytosol)
   Genes: cyp2r1
   Evidence: PMID 15465040, 7937829

22. HMR_2118, EC 1.14.13.13
   calcidiol + H+ + NADPH + O2 → calcitriol + H2O + NADP+  (cytosol)
   Genes: cubn and lrp2a and cyp27b1
   Evidence: PMID 11856765, 12855575

23. HMR_2129, EC 1.14.13.-
   calcidiol + H+ + NADPH + O2 → 23s,25-dihydroxyvitamin D3 + H2O + NADP+  (cytosol)
   Genes: coq6 or LOC105026638 or LOC105022860
   Evidence: PMID 11012668

24. HMR_2131, EC 1.14.13.-
   23s,25-dihydroxyvitamin D3 + H+ + NADH + O2 → 23S,25,26-trihydroxyvitamin D3 + H2O + NAD+  (cytosol)
   Genes: coq6 or LOC105026638 or LOC105022860
   Evidence: PMID 11012668

25. HMR_2133, EC 1.14.13.-
   23S,25,26-trihydroxyvitamin D3 + O2 → 25-hydroxyvitamin D3-26,23-lactol + H2O2  (cytosol)
   Genes: coq6 or LOC105026638 or LOC105022860
   Evidence: PMID 11012668

26. HMR_2135, EC 1.14.13.-
   25-hydroxyvitamin D3-26,23-lactol + O2 → 25-hydroxyvitamin D3-26,23-lactone + H2O2  (cytosol)
   Genes: coq6 or LOC105026638 or LOC105022860
   Evidence: PMID 11012668

27. HMR_2137, EC 1.14.13.126
   calcidiol + H+ + NADPH + O2 → (24R)-24,25-dihydroxycalciol + H2O + NADP+  (cytosol)
   Genes: cyp24a1
   Evidence: PMID 12466393, 12485911

28. HMR_2139, EC 1.14.13.126
   (24R)-24,25-dihydroxycalciol + H+ + NADH + O2 → calcitetrol + H2O + NAD+  (cytosol)
   Genes: cyp24a1

29. HMR_2142, EC 1.14.13.-
   calcitetrol + H+ + NADPH + O2 → 24-oxo-1alpha,25-dihydroxyvitamin D3 + 2 H2O + NADP+  (cytosol)
   Genes: coq6 or LOC105026638 or LOC105022860

30. HMR_2144, EC 1.14.13.-
   24-oxo-1alpha,25-dihydroxyvitamin D3 + H+ + NADPH + O2 → 24-oxo-1alpha,23,25-trihydroxyvitamin D3 + H2O + NADP+  (cytosol)
   Genes: coq6 or LOC105026638 or LOC105022860
   Evidence: PMID 11012668

31. HMR_8014
   previtamin D3 ⇌ vitamin D3  (cytosol)

32. HMR_8013
   previtamin D3 ⇌ tachysterol 3  (cytosol)

33. RE3144, EC 2.3.1.16
   NADPH + O2 + 24,25,26,27-Tetranor-23-Oxo-Hydroxyvitamin D3 → calcitroic acid + H2O + NADP+  (cytosol)
   Evidence: PMID 11012668

34. RE3144
   NADPH + O2 + 24,25,26,27-Tetranor-23-Oxo-Hydroxyvitamin D3 → calcitroic acid + H2O + NADP+  (mitochondria)
   Genes: cyp24a1
   Evidence: PMID 11012668